(R)-pantothenate biosynthesis in Desulforamulus reducens MI-1

Class: Cofactor biosynthesis. Proteins placed by automatic annotation (unreviewed entries).

Sub-pathway: (R)-pantoate from 3-methyl-2-oxobutanoate
Step 1 of 2: 3-methyl-2-oxobutanoate hydroxymethyltransferase (EC 2.1.2.11). Genes: panB (Dred_0160, A4J0V6), panB (Dred_1788, A4J5G0)
  (6R)-5,10-methylene-5,6,7,8-tetrahydrofolate + 3-methyl-2-oxobutanoate + H2O = 2-dehydropantoate + (6S)-5,6,7,8-tetrahydrofolate [RHEA:11824]
Step 2 of 2: 2-dehydropantoate 2-reductase (EC 1.1.1.169). Genes: Dred_1323 (A4J454)
  (R)-pantoate + NADP(+) = 2-dehydropantoate + NADPH + H(+) [RHEA:16233]

Sub-pathway: beta-alanine from L-aspartate
Step 1 of 1: aspartate 1-decarboxylase (EC 4.1.1.11). Genes: panD (Dred_0162, A4J0V8), panD (Dred_1790, A4J5G2)
  L-aspartate + H(+) = beta-alanine + CO2 [RHEA:19497]

Sub-pathway: (R)-pantothenate from (R)-pantoate and beta-alanine
Step 1 of 1: pantoate--beta-alanine ligase (AMP-forming) (EC 6.3.2.1). Genes: panC (Dred_0161, A4J0V7), panC (Dred_1789, A4J5G1)
  (R)-pantoate + beta-alanine + ATP = (R)-pantothenate + AMP + diphosphate + H(+) [RHEA:10912]
